Organism: Galbibacter orientalis DSM 19592. Proteins placed by automatic annotation (unreviewed entries).

Sub-pathway: AMP from IMP
Step 1 of 2: adenylosuccinate synthase (EC 6.3.4.4). Genes: purA (JoomaDRAFT_2237, I3C6I2)
  IMP + L-aspartate + GTP = N(6)-(1,2-dicarboxyethyl)-AMP + GDP + phosphate + 2 H(+) [RHEA:15753]
Step 2 of 2: adenylosuccinate lyase (EC 4.3.2.2). Genes: JoomaDRAFT_3059 (I3C8R9)
  N(6)-(1,2-dicarboxyethyl)-AMP = fumarate + AMP [RHEA:16853]
  (2S)-2-[5-amino-1-(5-phospho-beta-D-ribosyl)imidazole-4-carboxamido]succinate = 5-amino-1-(5-phospho-beta-D-ribosyl)imidazole-4-carboxamide + fumarate [RHEA:23920]

Pathway: AMP biosynthesis via de novo pathway (purine metabolism) in Galbibacter orientalis DSM 19592.
